A KEGG organism pathway
Organism: Methylocystis bryophila (Prokaryotes > Bacteria > Alphaproteobacteria > Methylocystis)
Derived from the reference map by orthology, which does not show that the pathway is active here.

[Reactions]
- L-Glutamate => L-Glutamyl 5-phosphate. ATP + L-Glutamate <=> ADP + L-Glutamyl 5-phosphate (R00239, EC 2.7.2.11). Catalysed by glutamate 5-kinase: B1812_03035.
- L-Glutamyl 5-phosphate => L-Glutamate 5-semialdehyde. L-Glutamate 5-semialdehyde + Orthophosphate + NADP+ <=> L-Glutamyl 5-phosphate + NADPH + H+ (R03313, EC 1.2.1.41). Catalysed by glutamate-5-semialdehyde dehydrogenase: B1812_03470.

This pathway is Carbapenem biosynthesis - Methylocystis bryophila.
KEGG pathway mbry00332
Class: Metabolism > Biosynthesis of other secondary metabolites
